A KEGG organism pathway
Organism: Ahaetulla prasina (Asian vine snake) (Eukaryotes > Animals > Reptiles > Squamata)
The steps and any description are KEGG's general ones. This genome's genes are matched to them by orthology.

Reactions
  Ammonia => L-Glutamine. ATP + L-Glutamate + Ammonia <=> ADP + Orthophosphate + L-Glutamine (R00253, EC 6.3.1.2). Catalysed by glutamine synthetase: 131186159, GLUL (131196228).
  L-Glutamate <=> Ammonia. L-Glutamate + NAD+ + H2O <=> 2-Oxoglutarate + Ammonia + NADH + H+ (R00243, EC 1.4.1.3). Catalysed by glutamate dehydrogenase (NAD(P)+): 131192437, GLUD1 (131200445).
  L-Glutamate <=> Ammonia. L-Glutamate + NADP+ + H2O <=> 2-Oxoglutarate + Ammonia + NADPH + H+ (R00248, EC 1.4.1.3). Catalysed by glutamate dehydrogenase (NAD(P)+): 131192437, GLUD1.
  CO2 => HCO3-. HCO3- + H+ <=> CO2 + H2O (R10092, EC 4.2.1.1). Catalysed by carbonic anhydrase: CA5A (131184261), CA7 (131184295), CA12 (131184684), 131185636, CA14 (131186762), CA6 (131187051), CA9 (131192929), 131195479, CA8 (131195954), CA13 (131196266); carbonic anhydrase 2: CA2 (131194945); carbonic anhydrase 4: CA4 (131188546).

Name of this pathway: Nitrogen metabolism - Ahaetulla prasina (Asian vine snake)
KEGG pathway apri00910
Class: Metabolism > Energy metabolism
